Pathway: Sulfur relay system - Lutzomyia longipalpis
KEGG pathway lll04122
Organism: Lutzomyia longipalpis (Eukaryotes > Animals > Insects > Diptera)
Projected from a reference pathway through KEGG orthologs, so not all of it need apply to this organism.
Only part of this genome's gene assignments is listed here.
Class: Genetic Information Processing > Folding, sorting and degradation

Interactions and regulation (reference wiring, genes placed by orthology)
* Ctu1 activates Ctu2.
* Nfs1 activates Uba4.
* Urm1 activates Uba4.
* Mocs2B binds Uba4 and Mocs2A.

Genes
* Mocs2B (129787035): molybdopterin synthase catalytic subunit [K03635; EC 2.8.1.12]
* Nfs1 (129790265): cysteine desulfurase [K04487; EC 2.8.1.7]
* Uba4 (129786843): adenylyltransferase and sulfurtransferase [K11996; EC 2.7.7.80, 2.8.1.11]
* Urm1 (129794329): ubiquitin related modifier 1 [K12161]
* Ctu1 (129794120): cytoplasmic tRNA 2-thiolation protein 1 [K14168; EC 2.7.7.-]
* Ctu2 (129792657): cytoplasmic tRNA 2-thiolation protein 2 [K14169]
* Mocs2A (129787036): molybdopterin synthase sulfur carrier subunit [K21232]
